A KEGG organism pathway
Organism: Bremerella volcania (Prokaryotes > Bacteria > Planctomycetota > Bremerella)
The steps and any description are KEGG's general ones. This genome's genes are matched to them by orthology.

Genes:
* rne (Pan97_49270): Ribonuclease E [K08300; EC 3.1.26.12]
* eno_1 (Pan97_15940): Enolase [K01689; EC 4.2.1.11]
* eno_2 (Pan97_19920): Enolase [K01689; EC 4.2.1.11]
* pnp (Pan97_15170): Polyribonucleotide nucleotidyltransferase [K00962; EC 2.7.7.8]
* rhlE (Pan97_12890): ATP-dependent RNA helicase RhlE [K11927; EC 5.6.2.7]
* rnr (Pan97_18170): Ribonuclease R [K12573; EC 3.1.13.1]
* cshA (Pan97_01450): DEAD-box ATP-dependent RNA helicase CshA [K05592; EC 5.6.2.7]
* recQ (Pan97_29620): ATP-dependent DNA helicase RecQ [K03654; EC 5.6.2.4]
* Pan97_13480: hypothetical protein [K03628]
* Pan97_21410: hypothetical protein [K03628]
* rny (Pan97_19160): Ribonuclease Y [K18682; EC 3.1.-.-]
* dnaK_3 (Pan97_35510): Chaperone protein DnaK [K04043]
* groL1_1 (Pan97_16050): 60 kDa chaperonin 1 [K04077; EC 5.6.1.7]
* groL1_2 (Pan97_16290): 60 kDa chaperonin 1 [K04077; EC 5.6.1.7]
* groL (Pan97_35640): 60 kDa chaperonin [K04077; EC 5.6.1.7]
* groL_1 (Pan97_35660): 60 kDa chaperonin [K04077; EC 5.6.1.7]
* groL_2 (Pan97_37390): 60 kDa chaperonin [K04077; EC 5.6.1.7]
* ppk (Pan97_48980): Polyphosphate kinase [K00937; EC 2.7.4.1]
* Pan97_37420: Polyphosphate kinase 2 (PPK2) [K22468; EC 2.7.4.34]
* Pan97_43830: tRNA nucleotidyltransferase/poly(A) polymerase [K00970; EC 2.7.7.19]

The pathway described above: RNA degradation - Bremerella volcania
KEGG pathway bvo03018
Class: Genetic Information Processing > Folding, sorting and degradation
